Chromatin organisation > post-translational histone modification > PRC1 bifunctional histone ubiquitination and methylation reader complex > core components > LHP1-regulatory component ELP1
Phyllostachys edulis, MapMan bin assignment (PLAZA 5.0)

Identifier: 12.3.6.1.5
Parent bin: Chromatin organisation > post-translational histone modification > PRC1 bifunctional histone ubiquitination and methylation reader complex > core components

Genes assigned to this bin (1):
- PH02Gene12786
